Lipoprotein biosynthesis (N-acyl transfer) in Abditibacterium utsteinense

Class: Protein modification. Proteins placed by automatic annotation (unreviewed entries).

Member: apolipoprotein N-acyltransferase (EC 2.3.1.269). Genes: lnt (B1R32_10311, A0A2S8SVC8)
  N-terminal S-1,2-diacyl-sn-glyceryl-L-cysteinyl-[lipoprotein] + a glycerophospholipid = N-acyl-S-1,2-diacyl-sn-glyceryl-L-cysteinyl-[lipoprotein] + a 2-acyl-sn-glycero-3-phospholipid + H(+) [RHEA:48228]
